Homologous recombination - Arcobacter ellisii
KEGG pathway aell03440
Organism: Arcobacter ellisii (Prokaryotes > Bacteria > Campylobacterota > Arcobacter)
Projected from a reference pathway through KEGG orthologs, so not all of it need apply to this organism.
Class: Genetic Information Processing > Replication and repair

Homologous recombination (HR) is essential for the accurate repair of DNA double-strand breaks (DSBs), potentially lethal lesions. HR takes place in the late S-G2 phase of the cell cycle and involves the generation of a single-stranded region of DNA, followed by strand invasion, formation of a Holliday junction, DNA synthesis using the intact strand as a template, branch migration and resolution. It is investigated that RecA/Rad51 family proteins play a central role. The breast cancer susceptibility protein Brca2 and the RecQ helicase BLM (Bloom syndrome mutated) are tumor suppressors that maintain genome integrity, at least in part, through HR.

## Genes
  recJ (AELL_2751): single-stranded DNA-specific exonuclease [K07462; EC 3.1.-.-]
  ssb (AELL_0389): single-stranded DNA binding protein [K03111]
  recR (AELL_1580): recombination protein [K06187]
  recA (AELL_2688): recombinase [K03553]
  ruvA (AELL_0892): RuvABC resolvasome, subunit RuvA [K03550]
  ruvB (AELL_2171): RuvABC resolvasome, subunit RuvB [K03551; EC 5.6.2.4]
  ruvC (AELL_2853): RuvABC resolvasome, subunit RuvC [K01159; EC 3.1.21.10]
  AELL_1146: helicase, RecD/TraA family (non-RecBCD) [K03581; EC 3.1.11.5]
  dnaE (AELL_2757): DNA polymerase III, alpha subunit [K02337; EC 2.7.7.7]
  dnaN (AELL_0002): DNA polymerase III, beta subunit [K02338; EC 2.7.7.7]
  dnaX (AELL_0428): DNA polymerase III, gamma and tau subunits [K02343; EC 2.7.7.7]
  holA (AELL_0387): DNA polymerase III, delta subunit [K02340; EC 2.7.7.7]
  holB (AELL_1476): DNA polymerase III, delta prime subunit [K02341; EC 2.7.7.7]
  dnaQ1 (AELL_0648): DNA polymerase III, epsilon subunit [K02342; EC 2.7.7.7]
  dnaQ2 (AELL_0654): DNA polymerase III, epsilon subunit [K02342; EC 2.7.7.7]
  dnaQ3 (AELL_0998): DNA polymerase III, epsilon subunit [K02342; EC 2.7.7.7]
  priA (AELL_1754): primosomal protein N' [K04066; EC 5.6.2.4]
  AELL_2084: putative Rad52/22 family double-strand break repair protein [K10873]
